Conjugation of phenylacetate with glutamine

Organism: Canis familiaris
Source: Reactome R-CFA-177162; GO: xenobiotic metabolic process (GO:0006805)

Inferred computationally, by protein orthology, from the curated human pathway; names of forms and residue numbers follow that pathway's proteins.

Evidence (PubMed): 4403084, 11148549, 10434065, 12616642, 11470804, 931988

Parent pathway: Conjugation of carboxylic acids

Steps:

Reaction 1: Synthesis of phenylacetyl CoA from phenylacetate and Coenzyme A
Equation: phenylacetate + ATP + CoA → PPi + phenylacetyl-CoA + AMP
Compartment: mitochondrial matrix
Enzyme or catalyst: LOC479822, CoA-ligase activity
Where:
  CoA = coenzyme A(4-)
Evidence (PubMed): 10434065, 12616642, 11470804
Leads on, in another pathway, to: an acyl-CoA + glycine => an N-acylglycine + CoA + H(+) (in Conjugation of carboxylic acids)

Participating genes (1): LOC479822